A KEGG organism pathway
Organism: Planococcus donghaensis (Prokaryotes > Bacteria > Bacilli > Planococcus)
The steps and any description are KEGG's general ones. This genome's genes are matched to them by orthology.

[Reaction sequence 1]
Step 1: L-Methionine => S-Adenosyl-L-methionine. Orthophosphate + Diphosphate + S-Adenosyl-L-methionine <=> ATP + L-Methionine + H2O (R00177, EC 2.5.1.6). Catalysed by S-adenosylmethionine synthetase: BCM40_10370.
Step 2: S-Adenosyl-L-methionine => S-Adenosylmethioninamine. S-Adenosyl-L-methionine + H+ <=> S-Adenosylmethioninamine + CO2 (R00178, EC 4.1.1.50). Catalysed by S-adenosylmethionine decarboxylase: BCM40_09860.
Step 3: S-Adenosylmethioninamine => 5'-Methylthioadenosine. S-Adenosylmethioninamine + Putrescine <=> 5'-Methylthioadenosine + Spermidine (R01920, EC 2.5.1.16). Catalysed by spermidine synthase: BCM40_02960.
Step 4: 5'-Methylthioadenosine => 5-Methylthio-D-ribose. 5'-Methylthioadenosine + H2O <=> Adenine + 5-Methylthio-D-ribose (R01401, EC 3.2.2.9). Catalysed by adenosylhomocysteine nucleosidase: BCM40_08340, BCM40_09245, BCM40_12425.
Step 5: 5-Methylthio-D-ribose => S-Methyl-5-thio-D-ribose 1-phosphate. ATP + 5-Methylthio-D-ribose <=> ADP + S-Methyl-5-thio-D-ribose 1-phosphate (R04143, EC 2.7.1.100). Catalysed by 5-methylthioribose kinase: BCM40_00540.
- Alternative to steps 4-5: 5'-Methylthioadenosine => S-Methyl-5-thio-D-ribose 1-phosphate. 5'-Methylthioadenosine + Orthophosphate <=> Adenine + S-Methyl-5-thio-D-ribose 1-phosphate (R01402, EC 2.4.2.28). Catalysed by purine-nucleoside/S-methyl-5'-thioadenosine phosphorylase / adenosine deaminase: BCM40_07500.
Step 6: S-Methyl-5-thio-D-ribose 1-phosphate <=> S-Methyl-5-thio-D-ribulose 1-phosphate (R04420, EC 5.3.1.23). Catalysed by methylthioribose-1-phosphate isomerase: mtnA (BCM40_00545).
Step 7: S-Methyl-5-thio-D-ribulose 1-phosphate => 2,3-Diketo-5-methylthiopentyl-1-phosphate. S-Methyl-5-thio-D-ribulose 1-phosphate <=> 2,3-Diketo-5-methylthiopentyl-1-phosphate + H2O (R07392, EC 4.2.1.109). Catalysed by methylthioribulose-1-phosphate dehydratase: BCM40_00525.
Step 8: 2,3-Diketo-5-methylthiopentyl-1-phosphate <=> 2-Hydroxy-3-keto-5-methylthiopentenyl-1-phosphate (R07393, EC 5.3.2.5). Catalysed by 2,3-diketo-5-methylthiopentyl-1-phosphate enolase: BCM40_00535.
Step 9: 2-Hydroxy-3-keto-5-methylthiopentenyl-1-phosphate => 1,2-Dihydroxy-5-(methylthio)pent-1-en-3-one. 2-Hydroxy-3-keto-5-methylthiopentenyl-1-phosphate + H2O <=> 1,2-Dihydroxy-5-(methylthio)pent-1-en-3-one + Orthophosphate (R07394, EC 3.1.3.87). Catalysed by 2-hydroxy-3-keto-5-methylthiopentenyl-1-phosphate phosphatase: BCM40_00530.
Step 10: 1,2-Dihydroxy-5-(methylthio)pent-1-en-3-one => 4-Methylthio-2-oxobutanoic acid. 1,2-Dihydroxy-5-(methylthio)pent-1-en-3-one + Oxygen <=> 4-Methylthio-2-oxobutanoic acid + Formate (R07364, EC 1.13.11.54). Catalysed by 1,2-dihydroxy-3-keto-5-methylthiopentene dioxygenase: BCM40_00520.
Step 11: 4-Methylthio-2-oxobutanoic acid <=> L-Methionine. L-Glutamine + 4-Methylthio-2-oxobutanoic acid <=> 2-Oxoglutaramate + L-Methionine (R12507, EC 2.6.1.117). Catalysed by L-glutamine---4-(methylsulfanyl)-2-oxobutanoate aminotransferase: BCM40_01905.

[Reaction sequence 2 (genes listed for only part of it)]
Step 1: L-Aspartate => 4-Phospho-L-aspartate. ATP + L-Aspartate <=> ADP + 4-Phospho-L-aspartate (R00480, EC 2.7.2.4). Catalysed by aspartate kinase: BCM40_04360, BCM40_09685.
Step 2: 4-Phospho-L-aspartate => L-Aspartate 4-semialdehyde. L-Aspartate 4-semialdehyde + Orthophosphate + NADP+ <=> 4-Phospho-L-aspartate + NADPH + H+ (R02291, EC 1.2.1.11). Catalysed by aspartate-semialdehyde dehydrogenase: BCM40_05855.
Step 3: L-Aspartate 4-semialdehyde <=> L-Homoserine. L-Homoserine + NAD+ <=> L-Aspartate 4-semialdehyde + NADH + H+ (R01773, EC 1.1.1.3). Catalysed by homoserine dehydrogenase: BCM40_04365, BCM40_12105. Alternatively: L-Homoserine + NADP+ <=> L-Aspartate 4-semialdehyde + NADPH + H+ (R01775, EC 1.1.1.3). Catalysed by homoserine dehydrogenase: BCM40_04365, BCM40_12105.
Step 4: L-Homoserine <=> O-Succinyl-L-homoserine. Succinyl-CoA + L-Homoserine <=> CoA + O-Succinyl-L-homoserine (R01777, EC 2.3.1.46). Catalysed by homoserine O-acetyltransferase/O-succinyltransferase: BCM40_02605.
Step 5: O-Succinyl-L-homoserine => L-Cystathionine. O-Succinyl-L-homoserine + L-Cysteine <=> L-Cystathionine + Succinate (R03260, EC 2.5.1.48). Catalysed by cystathionine gamma-synthase: BCM40_04265, BCM40_04580, BCM40_12115.
Step 6: From the product of step 3: L-Homoserine => O-Phospho-L-homoserine. ATP + L-Homoserine <=> ADP + O-Phospho-L-homoserine (R01771, EC 2.7.1.39). Catalysed by homoserine kinase: BCM40_04375.
Step 7: O-Phospho-L-homoserine => L-Cystathionine. Reaction R13363. No gene is listed for this step.
Step 8: L-Cystathionine => L-Homocysteine. L-Cystathionine + H2O <=> L-Homocysteine + Ammonia + Pyruvate (R01286, EC 4.4.1.13). Catalysed by cysteine-S-conjugate beta-lyase: BCM40_04260; cysteine-S-conjugate beta-lyase: BCM40_01095, BCM40_02035.
Step 9: L-Homocysteine => L-Methionine. 5-Methyltetrahydrofolate + L-Homocysteine <=> Tetrahydrofolate + L-Methionine (R00946, EC 2.1.1.13). Catalysed by 5-methyltetrahydrofolate--homocysteine methyltransferase: BCM40_13250; methionine synthase / methylenetetrahydrofolate reductase (NADH): BCM40_13255.

[Reaction sequence 3]
Step 1: L-Methionine => S-Adenosyl-L-methionine. Reaction R00177 (BCM40_10370), as in step 1 of reaction sequence 1.
Step 2: S-Adenosyl-L-methionine <=> S-Adenosyl-L-homocysteine (R10404, EC 2.1.1.-). Catalysed by putative AdoMet-dependent methyltransferase: BCM40_02825.
Step 3: S-Adenosyl-L-homocysteine => S-Ribosyl-L-homocysteine. S-Adenosyl-L-homocysteine + H2O <=> S-Ribosyl-L-homocysteine + Adenine (R00194, EC 3.2.2.9). Catalysed by adenosylhomocysteine nucleosidase: BCM40_08340, BCM40_09245, BCM40_12425.
Step 4: S-Ribosyl-L-homocysteine => L-Homocysteine. S-Ribosyl-L-homocysteine <=> (S)-4,5-Dihydroxypentane-2,3-dione + L-Homocysteine (R01291, EC 4.4.1.21). Catalysed by S-ribosylhomocysteine lyase: BCM40_02830.
Step 5: L-Homocysteine => L-Cystathionine. O-Acetyl-L-serine + L-Homocysteine <=> L-Cystathionine + Acetate (R10305, EC 2.5.1.134). Catalysed by cystathionine beta-synthase (O-acetyl-L-serine): BCM40_02835.
Step 6: L-Cystathionine <=> L-Cysteine. L-Cystathionine + H2O <=> L-Cysteine + Ammonia + 2-Oxobutanoate (R01001, EC 4.4.1.1). Catalysed by cystathionine gamma-lyase / homocysteine desulfhydrase: BCM40_02840.

[Reaction sequence 4]
Step 1: L-Serine <=> O-Acetyl-L-serine. L-Serine + Acetyl-CoA <=> O-Acetyl-L-serine + CoA (R00586, EC 2.3.1.30). Catalysed by serine O-acetyltransferase: BCM40_15620.
Step 2: O-Acetyl-L-serine + Hydrogen sulfide => L-Cysteine. O-Acetyl-L-serine + Hydrogen sulfide <=> L-Cysteine + Acetate (R00897, EC 2.5.1.47). Catalysed by cysteine synthase: BCM40_12235, BCM40_15775.

[Further reactions]
- L-Methionine => Methanethiol. L-Methionine + H2O <=> Methanethiol + Ammonia + 2-Oxobutanoate (R00654, EC 4.4.1.11). Catalysed by methionine-gamma-lyase: BCM40_10090.
- Methanethiol => L-Methionine. O-Acetyl-L-homoserine + Methanethiol <=> L-Methionine + Acetate (R00651, EC 2.5.1.49). Catalysed by O-acetylhomoserine (thiol)-lyase: BCM40_02600.
- 1,2-Dihydroxy-5-(methylthio)pent-1-en-3-one => 3-(Methylthio)propanoate. 1,2-Dihydroxy-5-(methylthio)pent-1-en-3-one + Oxygen <=> 3-(Methylthio)propanoate + Formate + CO (R07363, EC 1.13.11.53). Catalysed by 1,2-dihydroxy-3-keto-5-methylthiopentene dioxygenase: BCM40_00520.
- L-Homoserine => O-Acetyl-L-homoserine. Acetyl-CoA + L-Homoserine <=> CoA + O-Acetyl-L-homoserine (R01776, EC 2.3.1.31). Catalysed by homoserine O-acetyltransferase/O-succinyltransferase: BCM40_02605.
- O-Acetyl-L-homoserine => L-Homocysteine. O-Acetyl-L-homoserine + Hydrogen sulfide <=> L-Homocysteine + Acetate (R01287, EC 2.5.1.49). Catalysed by O-acetylhomoserine (thiol)-lyase: BCM40_02600.
- O-Acetyl-L-homoserine => L-Homocysteine. O-Acetyl-L-homoserine + Thiosulfate + Thioredoxin + H+ <=> L-Homocysteine + Sulfite + Thioredoxin disulfide + Acetate (R02026). Catalysed by cystathionine gamma-synthase: BCM40_04265, BCM40_04580, BCM40_12115; O-acetylhomoserine (thiol)-lyase: BCM40_02600.
- O-Acetyl-L-homoserine => L-Cystathionine. O-Acetyl-L-homoserine + L-Cysteine <=> L-Cystathionine + Acetate (R03217, EC 2.5.1.48). Catalysed by cystathionine gamma-synthase: BCM40_04265, BCM40_04580, BCM40_12115.
- O-Succinyl-L-homoserine => 2-Oxobutanoate. O-Succinyl-L-homoserine + H2O <=> 2-Oxobutanoate + Succinate + Ammonia (R00999, EC 2.5.1.48). Catalysed by cystathionine gamma-synthase: BCM40_04265, BCM40_04580, BCM40_12115.
- 2-Oxobutanoate <=> (S)-2-Aminobutanoate. (S)-2-Aminobutanoate + 2-Oxoglutarate <=> 2-Oxobutanoate + L-Glutamate (R10991, EC 2.6.1.42). Catalysed by branched-chain amino acid aminotransferase: BCM40_00465, BCM40_15520.
- O-Succinyl-L-homoserine => L-Homocysteine. O-Succinyl-L-homoserine + Hydrogen sulfide <=> L-Homocysteine + Succinate (R01288, EC 2.5.1.48). Catalysed by cystathionine gamma-synthase: BCM40_04265, BCM40_04580, BCM40_12115.
- L-Cysteine <=> Pyruvate. L-Cysteine + H2O <=> Hydrogen sulfide + Pyruvate + Ammonia (R00782, EC 4.4.1.1, 4.4.1.13). Catalysed by cysteine-S-conjugate beta-lyase: BCM40_04260; cysteine-S-conjugate beta-lyase: BCM40_01095, BCM40_02035; cystathionine gamma-lyase / homocysteine desulfhydrase: BCM40_02840.
- 3-Sulfino-L-alanine => 3-Sulfinylpyruvate. 3-Sulfino-L-alanine + 2-Oxoglutarate <=> 3-Sulfinylpyruvate + L-Glutamate (R02619, EC 2.6.1.1). Catalysed by aspartate aminotransferase: BCM40_06435.
- Mercaptopyruvate => Pyruvate. Mercaptopyruvate + Thioredoxin <=> Hydrogen sulfide + Pyruvate + Thioredoxin disulfide (R03105, EC 2.8.1.2). Catalysed by thiosulfate/3-mercaptopyruvate sulfurtransferase: BCM40_06520.
- L-Cysteine <=> Mercaptopyruvate. L-Cysteine + 2-Oxoglutarate <=> Mercaptopyruvate + Glutamate (R00896, EC 2.6.1.1). Catalysed by aspartate aminotransferase: BCM40_06435.
- L-Cysteate <=> 3-Sulfopyruvate. L-Cysteate + 2-Oxoglutarate <=> 3-Sulfopyruvate + L-Glutamate (R02433, EC 2.6.1.1). Catalysed by aspartate aminotransferase: BCM40_06435.
- L-Cystine => Thiocysteine. L-Cystine + H2O <=> Pyruvate + Ammonia + Thiocysteine (R02408, EC 4.4.1.1, 4.4.1.13). Catalysed by cysteine-S-conjugate beta-lyase: BCM40_04260; cysteine-S-conjugate beta-lyase: BCM40_01095, BCM40_02035; cystathionine gamma-lyase / homocysteine desulfhydrase: BCM40_02840.
- L-Serine => Dehydroalanine. L-Serine <=> Dehydroalanine + H2O (R00590, EC 4.3.1.17). Catalysed by L-serine dehydratase: BCM40_05595, BCM40_05600.
- 3-Phosphonooxypyruvate <=> 3-Phospho-D-glycerate. 3-Phospho-D-glycerate + NAD+ <=> 3-Phosphonooxypyruvate + NADH + H+ (R01513, EC 1.1.1.95). Catalysed by D-3-phosphoglycerate dehydrogenase / 2-oxoglutarate reductase: BCM40_02220.
- O-Phospho-L-serine => L-Cysteine. O-Phospho-L-serine + Hydrogen sulfide <=> L-Cysteine + Orthophosphate (R07274, EC 2.5.1.47). Catalysed by cysteine synthase: BCM40_12235, BCM40_15775.
- L-Methionine S-oxide => L-Methionine. L-Methionine + Thioredoxin disulfide + H2O <=> L-Methionine S-oxide + Thioredoxin (R02025, EC 1.8.4.14). Catalysed by L-methionine (R)-S-oxide reductase: BCM40_10085.
- (2R)-3-Sulfolactate <=> 3-Sulfopyruvate. (2R)-3-Sulfolactate + NAD+ <=> 3-Sulfopyruvate + NADH + H+ (R07136, EC 1.1.1.37). Catalysed by malate dehydrogenase: BCM40_03735, BCM40_09915.

This pathway is Cysteine and methionine metabolism - Planococcus donghaensis.
KEGG pathway pdg00270
Class: Metabolism > Amino acid metabolism

[Modules complete in this genome]
- Cysteine biosynthesis, serine => cysteine (M00021)
- Methionine salvage pathway (M00034)
- Methionine biosynthesis, aspartate => homoserine => methionine (M00017)
- Cysteine biosynthesis, methionine => cysteine (M00609)
